Pathway: Neutrophil extracellular trap formation - Ursus arctos (brown bear)
KEGG pathway uah04613
Organism: Ursus arctos (brown bear) (Eukaryotes > Animals > Mammals > Carnivora)
Derived from the reference map by orthology, which does not show that the pathway is active here.
Class: Organismal Systems > Immune system

Neutrophils play a central role in innate immune defense. One of the mechanisms of neutrophil action is the formation of neutrophil extracellular traps (NETs), the extracellular structures composed of chromatin coated with histones, proteases and granular and cytosolic proteins that help catch and kill microorganisms. NETs are formed by a process known as "NETosis" that can be triggered by microorganisms and endogenous stimuli, such as damage-associated molecular patterns and immune complexes, and involves activation in most cases of nicotinamide adenine dinucleotide phosphate (NADPH)-oxidase, which produces reactive oxygen species (ROS). Recent study has reported that there are two different mechanisms of NETosis, including a lytic NETosis and a vital NETosis. Lytic NETosis begins with nuclear delobulation and the disassembly of the nuclear envelope and continues with loss of cellular polarization, chromatin decondensation and plasma membrane rupture. Vital NETosis can occur independently of cell death and involves the secreted expulsion of nuclear chromatin that is accompanied by the release of granule proteins through degranulation.

Interactions and regulation (reference wiring, genes placed by orthology):
Key: -> activation, -| inhibition, => induced expression, =| repressed expression, --- binding, -+- dissociation, ..> indirect effect, -/- lost interaction, ... state change.
113268656 [FCGR3] -> SYK
SYK -> MAP3K7
MAP3K7 -> MAP2K1/MAP2K2 (phosphorylation)
MAP2K1/MAP2K2 -> MAPK1/MAPK3 (phosphorylation)
MAPK1/MAPK3 -> the complex of CYBB + 113252151 [CYBA] + NCF1 + NCF2 + RAC1/RAC2 + NCF4 (indirect effect)
the complex of CYBB + 113252151 [CYBA] + NCF1 + NCF2 + RAC1/RAC2 + NCF4 -> Hydrogen peroxide/Superoxide
Hydrogen peroxide/Superoxide -> 113242651 [ELANE] (indirect effect)
113242651 [ELANE] ... 113242651 [ELANE]
RAF1 -> MAP2K1/MAP2K2 (phosphorylation)
TLR7/TLR8 -> the complex of CYBB + 113252151 [CYBA] + NCF1 + NCF2 + RAC1/RAC2 + NCF4 (indirect effect)
12-O-Tetradecanoylphorbol 13-acetate -> PRKCA/PRKCB/PRKCG (indirect effect)
PRKCA/PRKCB/PRKCG -> ATG7
PRKCA/PRKCB/PRKCG -> the complex of CYBB + 113252151 [CYBA] + NCF1 + NCF2 + RAC1/RAC2 + NCF4 (indirect effect)
113267145 [IGH] --- FCGR1A
SRC -> FCGR1A; ITGAM/ITGB2; ITGAL/ITGB2; CLEC7A; ITGAM; C5AR1
CLEC7A --- SYK
SYK -> PLCB2 group (PLCB2, PLCB3, PLCB1, PLCB4, PLCG1, PLCG2); PIK3CB group (PIK3CB, PIK3CA, PIK3CD, PIK3R3, PIK3R1, PIK3R2)
SYK -> MAPK1/MAPK3 (indirect effect)
PLCB2 group -> Diacylglycerol; D-myo-Inositol 1,4,5-trisphosphate
Diacylglycerol -> PRKCA/PRKCB/PRKCG
PIK3CB group -> Phosphatidylinositol-3,4,5-trisphosphate
Phosphatidylinositol-3,4,5-trisphosphate -> AKT2/AKT3/AKT1; NFKB1/RELA
AKT2/AKT3/AKT1 -> MTOR (indirect effect)
MTOR -> ATG7 (indirect effect)
ITGAL/ITGB2 --- SYK
ITGAM/ITGB2 --- SYK
C5AR1 --- SYK
C5AR1 -> Calcium cation (indirect effect)
Calcium cation -> PADI4 (indirect effect)
PADI4 ... PADI4
ITGAM --- SYK
ITGAM -> Calcium cation (indirect effect)
VDAC1 group (VDAC1, VDAC2, VDAC3, SLC25A5, SLC25A31, SLC25A4, PPIF, 113240791 [SLC25A4S], 130544378 [SLC25A4S]) -> Hydrogen peroxide/Superoxide (indirect effect)
MPO ... MPO
beta-D-Glucan -> ITGAM/ITGB2; ITGAL/ITGB2
beta-D-Glucan -> CLEC7A
Mannan -> ITGAM/ITGB2; ITGAL/ITGB2
Formylmethionyl-leucyl-phenylalanine methyl ester -> FPR2
FPR2 -> PLCB2 group; PIK3CB group (indirect effect)
C3 -> ITGAM
C5 -> C5AR1
Lipopolysaccharide -> TLR2; TLR4
TLR4 -> MAPK11 group (MAPK11, MAPK12, MAPK14, MAPK13) (indirect effect)
TLR2 -> MAPK1/MAPK3 (indirect effect)
the complex of ITGA2B + ITGB3 --- FGA/FGB/FGG
FGA/FGB/FGG --- ITGAM/ITGB2
HMGB1 -> TLR2; TLR4
VWF --- ITGAM/ITGB2
113260124 [CASP4] -> GSDMD
SELP -> SELPLG
HMGB1 -> AGER

Genes:
PIK3CB (113253989): phosphatidylinositol 4,5-bisphosphate 3-kinase catalytic subunit beta isoform isoform X1 [K00922; EC 2.7.1.153]
PIK3CA (113254799): phosphatidylinositol 4,5-bisphosphate 3-kinase catalytic subunit alpha isoform [K00922; EC 2.7.1.153]
PIK3CD (113270537): phosphatidylinositol 4,5-bisphosphate 3-kinase catalytic subunit delta isoform isoform X1 [K00922; EC 2.7.1.153]
PLCG1 (113258609): 1-phosphatidylinositol 4,5-bisphosphate phosphodiesterase gamma-1 isoform X1 [K01116; EC 3.1.4.11]
113246003: cathepsin G [K01319; EC 3.4.21.20]
113242651: LOW QUALITY PROTEIN: neutrophil elastase [K01327; EC 3.4.21.37]
NFKB1 (113263101): nuclear factor NF-kappa-B p105 subunit isoform X3 [K02580]
PIK3R3 (113254730): phosphatidylinositol 3-kinase regulatory subunit gamma isoform X2 [K02649]
PIK3R1 (113255266): phosphatidylinositol 3-kinase regulatory subunit alpha isoform X1 [K02649]
PIK3R2 (113256705): phosphatidylinositol 3-kinase regulatory subunit beta [K02649]
PRKCA (113265250): protein kinase C alpha type isoform X2 [K02677; EC 2.7.11.13]
VWF (113257990): von Willebrand factor [K03900]
FGA (113255773): fibrinogen alpha chain [K03903]
FGB (113255441): fibrinogen beta chain [K03904]
FGG (113255774): fibrinogen gamma chain isoform X1 [K03905]
C3 (113242886): complement C3 [K03990]
C5 (113266354): complement C5 [K03994]
C5AR1 (113243378): C5a anaphylatoxin chemotactic receptor 1 [K04010]
FPR2 (113247276): N-formyl peptide receptor 2 [K04173]
RAF1 (113257190): RAF proto-oncogene serine/threonine-protein kinase isoform X2 [K04366; EC 2.7.11.1]
MAP2K1 (113240885): dual specificity mitogen-activated protein kinase kinase 1 isoform X1 [K04368; EC 2.7.12.2]
MAP2K2 (113242822): dual specificity mitogen-activated protein kinase kinase 2 [K04369; EC 2.7.12.2]
MAPK1 (113247020): mitogen-activated protein kinase 1 [K04371; EC 2.7.11.24]
MAPK3 (113267646): LOW QUALITY PROTEIN: mitogen-activated protein kinase 3 [K04371; EC 2.7.11.24]
RAC1 (113267943): ras-related C3 botulinum toxin substrate 1 isoform X2 [K04392]
113260124: caspase-13-like isoform X2 [K04394; EC 3.4.22.57, 3.4.22.64]
MAP3K7 (113264818): mitogen-activated protein kinase kinase kinase 7 isoform X1 [K04427; EC 2.7.11.25]
MAPK11 (113241613): mitogen-activated protein kinase 11 [K04441; EC 2.7.11.24]
MAPK12 (113241615): mitogen-activated protein kinase 12 [K04441; EC 2.7.11.24]
MAPK14 (113243852): mitogen-activated protein kinase 14 isoform X1 [K04441; EC 2.7.11.24]
MAPK13 (113243854): mitogen-activated protein kinase 13 [K04441; EC 2.7.11.24]
AKT2 (113243572): RAC-beta serine/threonine-protein kinase isoform X2 [K04456; EC 2.7.11.1]
AKT3 (113262966): RAC-gamma serine/threonine-protein kinase isoform X1 [K04456; EC 2.7.11.1]
AKT1 (113267192): RAC-alpha serine/threonine-protein kinase isoform X1 [K04456; EC 2.7.11.1]
RELA (113244102): LOW QUALITY PROTEIN: transcription factor p65 [K04735]
CLCN4 (113240744): chloride channel 3/4/5 [K05012]
CLCN3 (113245500): chloride channel 3/4/5 [K05012]
CLCN5 (113265958): chloride channel 3/4/5 [K05012]
TLR7 (113240728): toll-like receptor 7 [K05404]
ACTG1 (113244519): actin, cytoplasmic 2 isoform X2 [K05692]
ACTB (113267965): LOW QUALITY PROTEIN: actin, cytoplasmic 1 [K05692]
SRC (113258578): proto-oncogene tyrosine-protein kinase Src [K05704; EC 2.7.10.2]
ITGAL (113267681): integrin alpha-L isoform X1 [K05718]
SYK (113270132): tyrosine-protein kinase SYK isoform X1 [K05855; EC 2.7.10.2]
PLCB2 (113242038): 1-phosphatidylinositol 4,5-bisphosphate phosphodiesterase beta-2 isoform X1 [K05858; EC 3.1.4.11]
PLCB3 (113244175): 1-phosphatidylinositol 4,5-bisphosphate phosphodiesterase beta-3 [K05858; EC 3.1.4.11]
PLCB1 (113258243): 1-phosphatidylinositol 4,5-bisphosphate phosphodiesterase beta-1 isoform X1 [K05858; EC 3.1.4.11]
PLCB4 (113258346): 1-phosphatidylinositol 4,5-bisphosphate phosphodiesterase beta-4 [K05858; EC 3.1.4.11]
PLCG2 (113252535): 1-phosphatidylinositol 4,5-bisphosphate phosphodiesterase gamma-2 isoform X1 [K05859; EC 3.1.4.11]
VDAC1 (113261734): voltage-dependent anion-selective channel protein 1 [K05862]
113240791: ADP/ATP translocase 3 [K05863]
SLC25A5 (113241271): ADP/ATP translocase 2 [K05863]
SLC25A31 (113255470): ADP/ATP translocase 4 [K05863]
SLC25A4 (113262270): ADP/ATP translocase 1 [K05863]
130544378: ADP/ATP translocase 3 [K05863]
HDAC2 (113264707): histone deacetylase 2 [K06067; EC 3.5.1.98]
HDAC1 (113268357): histone deacetylase 1 isoform X2 [K06067; EC 3.5.1.98]
GP1BA (113271059): platelet glycoprotein Ib alpha chain [K06261]
ITGAM (113267723): integrin alpha-M isoform X1 [K06461]
113268656: low affinity immunoglobulin gamma Fc region receptor III-B-like isoform X1 [K06463]
ITGB2 (113250821): integrin beta-2 [K06464]
ITGA2B (113265351): integrin alpha-IIb [K06476]
ITGB3 (113265309): integrin beta-3 isoform X1 [K06493]
SELP (113262857): P-selectin isoform X1 [K06496]
FCGR1A (113246145): high affinity immunoglobulin gamma Fc receptor I-like [K06498]
SELPLG (113267072): P-selectin glycoprotein ligand 1 [K06544]
113267145: uncharacterized protein LOC113267145 [K06856]
MTOR (113270510): serine/threonine-protein kinase mTOR [K07203; EC 2.7.11.1]
RAC2 (113241811): ras-related C3 botulinum toxin substrate 2 [K07860]
113252151: cytochrome b-245 light chain isoform X1 [K08009]
NCF2 (113262736): neutrophil cytosol factor 2 [K08010]
NCF1 (113267772): neutrophil cytosol factor 1 [K08011]
NCF4 (113255983): neutrophil cytosol factor 4 [K08012]
ATG7 (113257175): ubiquitin-like modifier-activating enzyme ATG7 isoform X5 [K08337]
PPIF (113259219): peptidyl-prolyl cis-trans isomerase F, mitochondrial isoform X1 [K09565; EC 5.2.1.8]
AQP9 (113269677): aquaporin-9 [K09877]
CLEC7A (113257901): C-type lectin domain family 7 member A isoform X1 [K10074]
TLR2 (113255769): toll-like receptor 2 [K10159]
TLR4 (113266343): toll-like receptor 4 [K10160]
TLR8 (113240729): toll-like receptor 8 [K10170]
MPO (113268870): myeloperoxidase [K10789; EC 1.11.2.2]
HMGB1 (113251226): high mobility group protein B1 [K10802]
113241852: histone H2A-like [K11251]
113246100: histone H2A type 2-A [K11251]
113247479: histone H2A type 3 [K11251]
113248330: histone H2A-Bbd type 2/3-like [K11251]
113249354: histone H2A type 1 isoform X1 [K11251]
113249966: histone H2A-Bbd type 1-like [K11251]
113250285: histone H2A type 1-E-like [K11251]
113250287: histone H2A type 1-E-like [K11251]
113257773: histone H2A.V isoform X1 [K11251]
113257855: histone H2A.J [K11251]
113259135: core histone macro-H2A.2 [K11251]
113259972: histone H2AX [K11251]
113261754: core histone macro-H2A.1 isoform X1 [K11251]
113263111: histone H2A.Z [K11251]
113264221: histone H2A type 1-A [K11251]
113264249: histone H2A type 1-like [K11251]
113264274: histone H2A type 1-C [K11251]
113264275: histone H2A type 1-E [K11251]
113264276: histone H2A type 1-E [K11251]
113264277: histone H2A type 1 [K11251]
113264278: histone H2A type 1 [K11251]
113264279: histone H2A type 1-B/E [K11251]
113264280: histone H2A type 1-D-like [K11251]
113264281: histone H2A type 1-H [K11251]
113264317: histone H2A type 1-H-like [K11251]
125281248: histone H2A-Bbd type 1 [K11251]
125282880: histone H2A type 2-B [K11251]
125282881: histone H2A type 2-C [K11251]
125282904: histone H2A type 2-A [K11251]
125283536: histone H2A type 1-B [K11251]
125283537: histone H2A type 1-E [K11251]
113241485: late histone H2B.L4-like [K11252]
113246101: histone H2B type 2-E [K11252]
113246147: histone H2B type 2-F-like [K11252]
113246223: histone H2B 1/2 [K11252]
TMSB15B (113247226): thymosin beta-15B isoform X1 [K11252]
113247229: histone H2B.3-like [K11252]
113247234: late histone H2B.2.2-like [K11252]
113247480: histone H2B type 3-B-like [K11252]
113247481: histone H2B type 3-B [K11252]
113248113: histone H2B-like [K11252]
113248114: late histone H2B.L4-like [K11252]
113249353: histone H2B type 1 isoform X1 [K11252]
113249355: histone H2B type 1-H-like [K11252]
113250166: histone H2B type 2-F-like [K11252]
113250284: histone H2B type 1-J [K11252]
113250286: histone H2B type 1-J [K11252]
113254927: histone H2B subacrosomal variant-like [K11252]
113264248: histone H2B type 1-H [K11252]
113264272: histone H2B type 1-B [K11252]
113264282: histone H2B type 1 [K11252]
113264283: histone H2B type 1-M [K11252]
113264284: histone H2B type 2-E-like [K11252]
113264285: histone H2B type 1-K [K11252]
113264286: histone H2B type 1-H [K11252]
113264287: histone H2B type 1 [K11252]
113264288: histone H2B type 1-N [K11252]
113264289: histone H2B type 1 [K11252]
113264290: histone H2B type 1-like [K11252]
113264318: histone H2B type 1-A [K11252]
113264320: histone H2B type 1-A [K11252]
125280873: histone H2B type 1-M [K11252]
125280899: late histone H2B.L4-like [K11252]
125281260: late histone H2B.L4-like [K11252]
125282399: histone H2B type F-S-like [K11252]
125282400: uncharacterized protein LOC125282400 [K11252]
125282903: histone H2B type 2-E [K11252]
125283538: histone H2B type 1-K [K11252]
125283539: histone H2B type 1-C\/E\/F\/G\/I [K11252]
125283540: histone H2B type 1-L [K11252]
130542260: late histone H2B.2.2-like [K11252]
130543975: late histone H2B.L4-like [K11252]
113244625: histone H3.3 [K11253]
113246143: histone H3-like [K11253]
113246148: histone H3 [K11253]
H3-4 (113247478): histone H3.1 [K11253]
113249349: histone H3.1-like [K11253]
113249848: uncharacterized protein LOC113249848 [K11253]
113249850: uncharacterized protein LOC113249850 [K11253]
113250164: histone H3-like [K11253]
113250165: histone H3 [K11253]
113262919: histone H3.3 [K11253]
113264214: uncharacterized protein LOC113264214 [K11253]
113264219: uncharacterized protein LOC113264219 [K11253]
113264270: histone H3.1-like [K11253, K11254]
113264273: histone H3.1 [K11253]
113264299: histone H3.1 [K11253]
113264300: histone H3.1 [K11253]
113264302: histone H3.1-like [K11253]
125283535: histone H3.1 [K11253]
125283542: histone H3.1 [K11253]
113246106: histone H4 [K11254]
113249350: histone H4 [K11254]
113249849: histone H4 [K11254]
113249851: histone H4 [K11254]
113257856: histone H4 [K11254]
113264291: histone H4 [K11254]
113264292: histone H4 [K11254]
113264294: histone H4 [K11254]
113264295: histone H4 [K11254]
113264296: histone H4 [K11254]
125283541: histone H4 [K11254]
125283576: histone H4-like [K11254]
130542243: histone H4 [K11254]
HAT1 (113250775): histone acetyltransferase type B catalytic subunit [K11303; EC 2.3.1.48]
HDAC3 (113255378): histone deacetylase 3 isoform X1 [K11404; EC 3.5.1.98]
HDAC8 (113245591): histone deacetylase 8 isoform X1 [K11405; EC 3.5.1.98]
HDAC4 (113249825): histone deacetylase 4 isoform X1 [K11406; EC 3.5.1.98]
HDAC5 (113265365): histone deacetylase 5 isoform X1 [K11406; EC 3.5.1.98]
HDAC6 (113265929): histone deacetylase 6 isoform X1 [K11407; EC 3.5.1.98]
HDAC7 (113257684): histone deacetylase 7 isoform X1 [K11408; EC 3.5.1.98]
HDAC9 (113261107): histone deacetylase 9 isoform X1 [K11409; EC 3.5.1.98]
HDAC11 (113257231): histone deacetylase 11 [K11418; EC 3.5.1.98]
CAMP (113256532): cathelicidin antimicrobial peptide [K13916]
VDAC2 (113259206): voltage-dependent anion-selective channel protein 2 [K15040]
VDAC3 (113245581): voltage-dependent anion-selective channel protein 3 [K15041]
HDAC10 (113241614): histone deacetylase 10 isoform X1 [K18671; EC 3.5.1.98]
PRKCB (113267584): protein kinase C beta type isoform X1 [K19662; EC 2.7.11.13]
PRKCG (113247385): protein kinase C gamma type [K19663; EC 2.7.11.13]
AGER (113243764): advanced glycosylation end product-specific receptor isoform X1 [K19722]
GSDMD (113247658): gasdermin-D isoform X1 [K20917]
CYBB (113265816): cytochrome b-245 heavy chain [K21421; EC 1.-.-.-]
PADI4 (113270443): protein-arginine deiminase type-4 isoform X1 [K24669; EC 3.5.3.15]
